Organism: Rattus norvegicus (translated from human by orthology)

Regulation collected from pathway and interaction resources:
1. A6J4J4 acts on [this gene product] [SPIKE; PMID 17525332]
2. Atr acts on [this gene product] [SPIKE; PMID 18077418]
3. A0A0G2JSI8 regulates transcription of [this gene product] [HTRIdb; PMID 20610535]
4. Epas1 regulates transcription of [this gene product] [PAZAR; PMID 20061373]

Target: Yeats2
Identifier: A0A8I5ZPX3